Pathway: Fatty acid degradation - Micromonospora profundi
KEGG pathway mprn00071
Organism: Micromonospora profundi (Prokaryotes > Bacteria > Actinomycetota > Micromonospora)
Projected from a reference pathway through KEGG orthologs, so not all of it need apply to this organism.
Only part of this genome's gene assignments is listed here.
Class: Metabolism > Lipid metabolism

[beta-Oxidation (module M00087, complete in this genome)]
1) Palmitoyl-CoA => trans-Hexadec-2-enoyl-CoA. Palmitoyl-CoA + FAD <=> trans-Hexadec-2-enoyl-CoA + FADH2 (R01279, EC 1.3.3.6, 1.3.8.7, 1.3.8.8). Catalysed by acyl-CoA oxidase: Q3V37_19050; acyl-CoA dehydrogenase: Q3V37_04270, Q3V37_08435, Q3V37_19090, Q3V37_26965, Q3V37_29795; long-chain-acyl-CoA dehydrogenase: Q3V37_19160.
2) trans-Hexadec-2-enoyl-CoA <=> (S)-3-Hydroxyhexadecanoyl-CoA. (S)-3-Hydroxyhexadecanoyl-CoA <=> trans-Hexadec-2-enoyl-CoA + H2O (R04738, EC 4.2.1.17). Catalysed by enoyl-CoA hydratase: Q3V37_00775, Q3V37_28830, Q3V37_28885; 3-hydroxyacyl-CoA dehydrogenase / enoyl-CoA hydratase / 3-hydroxybutyryl-CoA epimerase: Q3V37_04280, Q3V37_19200.
3) (S)-3-Hydroxyhexadecanoyl-CoA <=> 3-Oxopalmitoyl-CoA. (S)-3-Hydroxyhexadecanoyl-CoA + NAD+ <=> 3-Oxopalmitoyl-CoA + NADH + H+ (R04737, EC 1.1.1.35). Catalysed by 3-hydroxyacyl-CoA dehydrogenase / enoyl-CoA hydratase / 3-hydroxybutyryl-CoA epimerase: Q3V37_04280, Q3V37_19200.
4) 3-Oxopalmitoyl-CoA <=> Tetradecanoyl-CoA + Acetyl-CoA. Tetradecanoyl-CoA + Acetyl-CoA <=> CoA + 3-Oxopalmitoyl-CoA (R03991, EC 2.3.1.16). Catalysed by acetyl-CoA acyltransferase: Q3V37_07600, Q3V37_30045.
5) Tetradecanoyl-CoA => trans-Tetradec-2-enoyl-CoA. Tetradecanoyl-CoA + FAD <=> trans-Tetradec-2-enoyl-CoA + FADH2 (R03990, EC 1.3.3.6, 1.3.8.7, 1.3.8.8). Catalysed by acyl-CoA oxidase: Q3V37_19050; acyl-CoA dehydrogenase: Q3V37_04270, Q3V37_08435, Q3V37_19090, Q3V37_26965, Q3V37_29795; long-chain-acyl-CoA dehydrogenase: Q3V37_19160.
6) trans-Tetradec-2-enoyl-CoA <=> (S)-3-Hydroxytetradecanoyl-CoA. (S)-3-Hydroxytetradecanoyl-CoA <=> trans-Tetradec-2-enoyl-CoA + H2O (R04740, EC 4.2.1.17). Catalysed by enoyl-CoA hydratase: Q3V37_00775, Q3V37_28830, Q3V37_28885; 3-hydroxyacyl-CoA dehydrogenase / enoyl-CoA hydratase / 3-hydroxybutyryl-CoA epimerase: Q3V37_04280, Q3V37_19200.
7) (S)-3-Hydroxytetradecanoyl-CoA <=> 3-Oxotetradecanoyl-CoA. (S)-3-Hydroxytetradecanoyl-CoA + NAD+ <=> 3-Oxotetradecanoyl-CoA + NADH (R04739, EC 1.1.1.35). Catalysed by 3-hydroxyacyl-CoA dehydrogenase / enoyl-CoA hydratase / 3-hydroxybutyryl-CoA epimerase: Q3V37_04280, Q3V37_19200.
8) 3-Oxotetradecanoyl-CoA <=> Lauroyl-CoA + Acetyl-CoA. Lauroyl-CoA + Acetyl-CoA <=> CoA + 3-Oxotetradecanoyl-CoA (R03858, EC 2.3.1.16). Catalysed by acetyl-CoA acyltransferase: Q3V37_07600, Q3V37_30045.
9) Lauroyl-CoA => 2-trans-Dodecenoyl-CoA. Lauroyl-CoA + FAD <=> 2-trans-Dodecenoyl-CoA + FADH2 (R03857, EC 1.3.3.6, 1.3.8.7, 1.3.8.8). Catalysed by acyl-CoA oxidase: Q3V37_19050; acyl-CoA dehydrogenase: Q3V37_04270, Q3V37_08435, Q3V37_19090, Q3V37_26965, Q3V37_29795; long-chain-acyl-CoA dehydrogenase: Q3V37_19160.
10) 2-trans-Dodecenoyl-CoA <=> (S)-3-Hydroxydodecanoyl-CoA. (S)-3-Hydroxydodecanoyl-CoA <=> 2-trans-Dodecenoyl-CoA + H2O (R04170, EC 4.2.1.17). Catalysed by enoyl-CoA hydratase: Q3V37_00775, Q3V37_28830, Q3V37_28885; 3-hydroxyacyl-CoA dehydrogenase / enoyl-CoA hydratase / 3-hydroxybutyryl-CoA epimerase: Q3V37_04280, Q3V37_19200.
11) (S)-3-Hydroxydodecanoyl-CoA <=> 3-Oxododecanoyl-CoA. (S)-3-Hydroxydodecanoyl-CoA + NAD+ <=> 3-Oxododecanoyl-CoA + NADH + H+ (R04741, EC 1.1.1.35). Catalysed by 3-hydroxyacyl-CoA dehydrogenase / enoyl-CoA hydratase / 3-hydroxybutyryl-CoA epimerase: Q3V37_04280, Q3V37_19200.
12) 3-Oxododecanoyl-CoA <=> Decanoyl-CoA + Acetyl-CoA. Decanoyl-CoA + Acetyl-CoA <=> CoA + 3-Oxododecanoyl-CoA (R04742, EC 2.3.1.16). Catalysed by acetyl-CoA acyltransferase: Q3V37_07600, Q3V37_30045.
13) Decanoyl-CoA => trans-Dec-2-enoyl-CoA. Decanoyl-CoA + FAD <=> trans-Dec-2-enoyl-CoA + FADH2 (R04754, EC 1.3.3.6, 1.3.8.7, 1.3.8.8). Catalysed by acyl-CoA oxidase: Q3V37_19050; acyl-CoA dehydrogenase: Q3V37_04270, Q3V37_08435, Q3V37_19090, Q3V37_26965, Q3V37_29795; long-chain-acyl-CoA dehydrogenase: Q3V37_19160.
14) trans-Dec-2-enoyl-CoA <=> (S)-Hydroxydecanoyl-CoA. (S)-Hydroxydecanoyl-CoA <=> trans-Dec-2-enoyl-CoA + H2O (R04744, EC 4.2.1.17). Catalysed by enoyl-CoA hydratase: Q3V37_00775, Q3V37_28830, Q3V37_28885; 3-hydroxyacyl-CoA dehydrogenase / enoyl-CoA hydratase / 3-hydroxybutyryl-CoA epimerase: Q3V37_04280, Q3V37_19200.
15) (S)-Hydroxydecanoyl-CoA <=> 3-Oxodecanoyl-CoA. Reaction R04743.
16) 3-Oxodecanoyl-CoA <=> Octanoyl-CoA + Acetyl-CoA. Octanoyl-CoA + Acetyl-CoA <=> CoA + 3-Oxodecanoyl-CoA (R03778, EC 2.3.1.16). Catalysed by acetyl-CoA acyltransferase: Q3V37_07600, Q3V37_30045.
17) Octanoyl-CoA => trans-Oct-2-enoyl-CoA. Octanoyl-CoA + FAD <=> trans-Oct-2-enoyl-CoA + FADH2 (R03777, EC 1.3.3.6, 1.3.8.7, 1.3.8.8). Catalysed by acyl-CoA oxidase: Q3V37_19050; acyl-CoA dehydrogenase: Q3V37_04270, Q3V37_08435, Q3V37_19090, Q3V37_26965, Q3V37_29795; long-chain-acyl-CoA dehydrogenase: Q3V37_19160.
18) trans-Oct-2-enoyl-CoA <=> (S)-3-Hydroxyoctanoyl-CoA. (S)-3-Hydroxyoctanoyl-CoA <=> trans-Oct-2-enoyl-CoA + H2O (R04746, EC 4.2.1.17). Catalysed by enoyl-CoA hydratase: Q3V37_00775, Q3V37_28830, Q3V37_28885; 3-hydroxyacyl-CoA dehydrogenase / enoyl-CoA hydratase / 3-hydroxybutyryl-CoA epimerase: Q3V37_04280, Q3V37_19200.
19) (S)-3-Hydroxyoctanoyl-CoA <=> 3-Oxooctanoyl-CoA. (S)-3-Hydroxyoctanoyl-CoA + NAD+ <=> 3-Oxooctanoyl-CoA + NADH + H+ (R04745, EC 1.1.1.35). Catalysed by 3-hydroxyacyl-CoA dehydrogenase / enoyl-CoA hydratase / 3-hydroxybutyryl-CoA epimerase: Q3V37_04280, Q3V37_19200.
20) 3-Oxooctanoyl-CoA <=> Hexanoyl-CoA + Acetyl-CoA. Hexanoyl-CoA + Acetyl-CoA <=> CoA + 3-Oxooctanoyl-CoA (R04747, EC 2.3.1.16). Catalysed by acetyl-CoA acyltransferase: Q3V37_07600, Q3V37_30045.
21) Hexanoyl-CoA => trans-Hex-2-enoyl-CoA. Hexanoyl-CoA + FAD <=> trans-Hex-2-enoyl-CoA + FADH2 (R04751, EC 1.3.3.6, 1.3.8.7, 1.3.8.8). Catalysed by acyl-CoA oxidase: Q3V37_19050; acyl-CoA dehydrogenase: Q3V37_04270, Q3V37_08435, Q3V37_19090, Q3V37_26965, Q3V37_29795; long-chain-acyl-CoA dehydrogenase: Q3V37_19160.
22) trans-Hex-2-enoyl-CoA <=> (S)-Hydroxyhexanoyl-CoA. (S)-Hydroxyhexanoyl-CoA <=> trans-Hex-2-enoyl-CoA + H2O (R04749, EC 4.2.1.17). Catalysed by enoyl-CoA hydratase: Q3V37_00775, Q3V37_28830, Q3V37_28885; 3-hydroxyacyl-CoA dehydrogenase / enoyl-CoA hydratase / 3-hydroxybutyryl-CoA epimerase: Q3V37_04280, Q3V37_19200.
23) (S)-Hydroxyhexanoyl-CoA <=> 3-Oxohexanoyl-CoA. (S)-Hydroxyhexanoyl-CoA + NAD+ <=> 3-Oxohexanoyl-CoA + NADH + H+ (R04748, EC 1.1.1.35). Catalysed by 3-hydroxyacyl-CoA dehydrogenase / enoyl-CoA hydratase / 3-hydroxybutyryl-CoA epimerase: Q3V37_04280, Q3V37_19200.
24) 3-Oxohexanoyl-CoA <=> Butanoyl-CoA + Acetyl-CoA. Acetyl-CoA + Butanoyl-CoA <=> CoA + 3-Oxohexanoyl-CoA (R01177, EC 2.3.1.16, 2.3.1.9). Catalysed by acetyl-CoA C-acetyltransferase: Q3V37_02460, Q3V37_04275, Q3V37_12425, Q3V37_18240, Q3V37_19095, Q3V37_19205, Q3V37_28855; acetyl-CoA acyltransferase: Q3V37_07600, Q3V37_30045.
25) Butanoyl-CoA => Crotonoyl-CoA. Butanoyl-CoA + FAD <=> FADH2 + Crotonoyl-CoA (R01175, EC 1.3.3.6, 1.3.8.7). Catalysed by acyl-CoA oxidase: Q3V37_19050; acyl-CoA dehydrogenase: Q3V37_04270, Q3V37_08435, Q3V37_19090, Q3V37_26965, Q3V37_29795.
26) Crotonoyl-CoA <=> (S)-3-Hydroxybutanoyl-CoA. (S)-3-Hydroxybutanoyl-CoA <=> Crotonoyl-CoA + H2O (R03026, EC 4.2.1.17). Catalysed by enoyl-CoA hydratase: Q3V37_00775, Q3V37_28830, Q3V37_28885; 3-hydroxyacyl-CoA dehydrogenase / enoyl-CoA hydratase / 3-hydroxybutyryl-CoA epimerase: Q3V37_04280, Q3V37_19200.
27) (S)-3-Hydroxybutanoyl-CoA <=> Acetoacetyl-CoA. (S)-3-Hydroxybutanoyl-CoA + NAD+ <=> Acetoacetyl-CoA + NADH + H+ (R01975, EC 1.1.1.35). Catalysed by 3-hydroxyacyl-CoA dehydrogenase / enoyl-CoA hydratase / 3-hydroxybutyryl-CoA epimerase: Q3V37_04280, Q3V37_19200.
28) Acetoacetyl-CoA <=> Acetyl-CoA. 2 Acetyl-CoA <=> CoA + Acetoacetyl-CoA (R00238, EC 2.3.1.16, 2.3.1.9). Catalysed by acetyl-CoA C-acetyltransferase: Q3V37_02460, Q3V37_04275, Q3V37_12425, Q3V37_18240, Q3V37_19095, Q3V37_19205, Q3V37_28855; acetyl-CoA acyltransferase: Q3V37_07600, Q3V37_30045.

[Further reactions]
- Hexadecanoic acid <=> Palmitoyl-CoA. ATP + Hexadecanoic acid + CoA <=> AMP + Palmitoyl-CoA + Diphosphate (R01280, EC 6.2.1.3). Catalysed by long-chain-fatty-acid---CoA ligase: Q3V37_09755, Q3V37_15605, Q3V37_16095, Q3V37_18310.
- (S)-3-Hydroxybutanoyl-CoA <=> (R)-3-Hydroxybutanoyl-CoA (R03276, EC 5.1.2.3). Catalysed by 3-hydroxyacyl-CoA dehydrogenase / enoyl-CoA hydratase / 3-hydroxybutyryl-CoA epimerase: Q3V37_04280, Q3V37_19200.
- Glutaryl-CoA => Crotonoyl-CoA. Glutaryl-CoA + FAD <=> FADH2 + Crotonoyl-CoA + CO2 (R02487, EC 1.3.8.6). Catalysed by glutaryl-CoA dehydrogenase: Q3V37_04580.
- Primary alcohol <=> Aldehyde. Primary alcohol + NAD+ <=> Aldehyde + NADH + H+ (R00623, EC 1.1.1.1). Catalysed by S-(hydroxymethyl)glutathione dehydrogenase / alcohol dehydrogenase: Q3V37_26950; acetaldehyde dehydrogenase / alcohol dehydrogenase: adhE (Q3V37_25605); alcohol dehydrogenase, propanol-preferring: Q3V37_28210.
- Aldehyde <=> Fatty acid. Aldehyde + NAD+ + H2O <=> Fatty acid + NADH + H+ (R00631, EC 1.2.1.3). Catalysed by aldehyde dehydrogenase (NAD+): Q3V37_02975, Q3V37_23810, Q3V37_26955.

[Modules complete in this genome]
- beta-Oxidation, acyl-CoA synthesis (M00086)
- beta-Oxidation (M00087)
